EMBL GEMs Teredinibacter turnerae T7901: Citric Acid Cycle
Organism: Teredinibacter turnerae T7901
11 reactions and 17 genes.
The model file names no subsystems; reactions are grouped by the subsystem or pathway that their identifiers have in BiGG, VMH, KEGG or MetaCyc, so a group may be only a fragment of its pathway.

1. Oxoglutarate dehydrogenase (dihydrolipoamide S-succinyltransferase), EC 2.3.1.61
   CoA + S Succinyldihydrolipoamide -> Succinyl-CoA + Dihydrolipoamide  (cytosol)
   Genes: WP_015819291.1

2. Succinyl-CoA synthetase (ADP-forming), EC 6.2.1.5
   ATP + CoA + Succinate <-> ADP + Phosphate + Succinyl-CoA  (cytosol)
   Genes: WP_015819000.1 and WP_015819599.1

3. Fumarase, EC 4.2.1.2
   Fumarate + H2O <-> L-Malate  (cytosol)
   Genes: WP_015817711.1 or WP_015819184.1

4. Malate dehydrogenase, EC 1.1.1.37
   L-Malate + NAD+ <-> H+ + NADH + Oxaloacetate  (cytosol)
   Genes: WP_015819147.1 or WP_015820042.1

5. Citrate synthase, EC 2.3.3.3
   Acetyl-CoA + H2O + Oxaloacetate -> Citrate + CoA + H+  (cytosol)
   Genes: WP_015820504.1

6. Aconitase, EC 4.2.1.3
   Citrate <-> Isocitrate  (cytosol)
   Genes: WP_015819138.1 or WP_015820404.1

7. Aconitase (half-reaction B, Isocitrate hydro-lyase), EC 4.2.1.3
   Cis-Aconitate + H2O <-> Isocitrate  (cytosol)
   Genes: WP_015819138.1 or WP_015820404.1

8. Isocitrate dehydrogenase (NADP), EC 1.1.1.42
   Isocitrate + NADP+ <-> 2-Oxoglutarate + CO2 + NADPH  (cytosol)
   Genes: WP_015820640.1

9. 2-Oxogluterate dehydrogenase, EC 2.3.1.61
   2-Oxoglutarate + CoA + NAD+ -> CO2 + NADH + Succinyl-CoA  (cytosol)
   Genes: WP_015816901.1 and WP_015818710.1 and WP_015819291.1

10. Aconitase (half-reaction A, Citrate hydro-lyase), EC 4.2.1.3
   Citrate <-> Cis-Aconitate + H2O  (cytosol)
   Genes: WP_015819138.1 or WP_015820404.1

11. Succinate dehydrogenase, EC 1.3.5.1
   FADH2 + Fumarate -> FAD + Succinate  (cytosol)
   Genes: WP_015818241.1 and WP_015818673.1 and WP_015819783.1 and WP_015819918.1